Pathway: Starch and sucrose metabolism - Bradyrhizobium guangdongense
KEGG pathway bgq00500
Organism: Bradyrhizobium guangdongense (Prokaryotes > Bacteria > Alphaproteobacteria > Bradyrhizobium)
Projected from a reference pathway through KEGG orthologs, so not all of it need apply to this organism.
Class: Metabolism > Carbohydrate metabolism

Trehalose biosynthesis, D-glucose-1P => trehalose (module M00565, complete in this genome)
(1) D-Glucose 1-phosphate => ADP-glucose. ATP + D-Glucose 1-phosphate <=> Diphosphate + ADP-glucose (R00948, EC 2.7.7.27). Catalysed by glucose-1-phosphate adenylyltransferase: glgC (X265_10870).
(2) ADP-glucose => Amylose. ADP-glucose + Amylose <=> ADP + Amylose (R02421, EC 2.4.1.21). Catalysed by starch synthase: X265_10865, X265_26975.
(3) Amylose <=> Starch (R02110, EC 2.4.1.18). Catalysed by 1,4-alpha-glucan branching enzyme: X265_09400.
(4) Starch => Maltodextrin. Starch + n H2O <=> (n+1) Maltodextrin (R11261, EC 3.2.1.68). Catalysed by isoamylase: glgX (X265_09395).
(5) Maltodextrin <=> 1-alpha-D-[(1->4)-alpha-D-Glucosyl](n-1)-alpha-D-glucopyranoside (R01824, EC 5.4.99.15). Catalysed by (1->4)-alpha-D-glucan 1-alpha-D-glucosylmutase: treY (X265_09385).
(6) 1-alpha-D-[(1->4)-alpha-D-Glucosyl](n-1)-alpha-D-glucopyranoside => alpha,alpha-Trehalose. 1-alpha-D-[(1->4)-alpha-D-Glucosyl](n-1)-alpha-D-glucopyranoside + H2O <=> alpha,alpha-Trehalose + Maltodextrin (R11256, EC 3.2.1.141). Catalysed by maltooligosyltrehalose trehalohydrolase: treZ (X265_09390).

Glycogen biosynthesis, glucose-1P => glycogen/starch (module M00854, complete in this genome)
(1) D-Glucose 1-phosphate => UDP-glucose. UTP + D-Glucose 1-phosphate <=> Diphosphate + UDP-glucose (R00289, EC 2.7.7.9). Catalysed by UTP--glucose-1-phosphate uridylyltransferase: X265_06920.
(2) UDP-glucose => Amylose. UDP-glucose + Amylose <=> UDP + Amylose (R00292, EC 2.4.1.11). Catalysed by glycogen synthase: X265_13015.
(3) From the substrate of step 1: D-Glucose 1-phosphate => ADP-glucose. Reaction R00948 (glgC), as in step 1 of module M00565.
(4) ADP-glucose => Amylose. Reaction R02421 (X265_10865, X265_26975), as in step 2 of module M00565.
(5) Amylose => Starch. Reaction R02110 (X265_09400), as in step 3 of module M00565.

Glycogen degradation, glycogen => glucose-6P (module M00855, partly present)
(1) Starch => D-Glucose 1-phosphate. Starch + Orthophosphate <=> Amylose + D-Glucose 1-phosphate (R02111, EC 2.4.1.1). Catalysed by glycogen phosphorylase: X265_04340; 4-alpha-glucanotransferase: malQ (X265_09415).
(2) D-Glucose 1-phosphate <=> D-Glucose 6-phosphate (R08639, EC 5.4.2.2). Catalysed by phosphoglucomutase: X265_29235; phosphomannomutase / phosphoglucomutase: X265_04400.

Further reactions
- D-Glucose => D-Glucose 6-phosphate. ATP + D-Glucose <=> ADP + D-Glucose 6-phosphate (R00299, EC 2.7.1.2). Catalysed by glucokinase: glk (X265_27610), glk (X265_19570).
- D-Glucose 6-phosphate <=> D-Fructose 6-phosphate (R00771, EC 5.3.1.9). Catalysed by transaldolase / glucose-6-phosphate isomerase: X265_09455.
- UDP-glucose + D-Glucose 6-phosphate => alpha,alpha'-Trehalose 6-phosphate. UDP-glucose + alpha-D-Glucose 6-phosphate <=> UDP + alpha,alpha'-Trehalose 6-phosphate (R02737, EC 2.4.1.15). Catalysed by trehalose 6-phosphate synthase: X265_02640.
- alpha,alpha'-Trehalose 6-phosphate => alpha,alpha-Trehalose. alpha,alpha'-Trehalose 6-phosphate + H2O <=> alpha,alpha-Trehalose + Orthophosphate (R02778, EC 3.1.3.12). Catalysed by trehalose 6-phosphate phosphatase: otsB (X265_02635).
- alpha-Maltose 1-phosphate => Amylose. alpha-Maltose 1-phosphate + Amylose(n) <=> Orthophosphate + Amylose(n+2) (R09994, EC 2.4.99.16). Catalysed by starch synthase (maltosyl-transferring): X265_09410.
- Cellobiose => D-Glucose. Cellobiose + H2O <=> 2 D-Glucose (R00306, EC 3.2.1.21). Catalysed by beta-glucosidase: X265_11490, X265_27605.
- Cellodextrin => Cellobiose + D-Glucose. Cellodextrin + (n-2) H2O <=> (n-2) D-Glucose + Cellobiose (R02887, EC 3.2.1.21). Catalysed by beta-glucosidase: X265_11490, X265_27605.
- Starch <=> Dextrin + Maltose (R02112, EC 3.2.1.1). Catalysed by maltose alpha-D-glucosyltransferase / alpha-amylase: treS (X265_09405), X265_35465.
- Maltose => D-Glucose. Maltose + H2O <=> 2 D-Glucose (R00028, EC 3.2.1.20). Catalysed by alpha-glucosidase: X265_24660, X265_35470.
- Maltose <=> alpha,alpha-Trehalose (R01557, EC 5.4.99.16). Catalysed by maltose alpha-D-glucosyltransferase / alpha-amylase: treS, X265_35465.
- Maltose => D-Glucose + Amylose. Amylose + n D-Glucose <=> n Maltose (R05196, EC 2.4.1.25). Catalysed by 4-alpha-glucanotransferase: malQ.
- Maltodextrin => Maltose. Maltodextrin + H2O <=> Maltose (R11262, EC 3.2.1.1). Catalysed by maltose alpha-D-glucosyltransferase / alpha-amylase: treS, X265_35465.
- Sucrose => D-Glucose + D-Fructose. Sucrose + H2O <=> D-Fructose + D-Glucose (R00801, EC 3.2.1.20). Catalysed by alpha-glucosidase: X265_24660, X265_35470.
- D-Fructose => D-Fructose 6-phosphate. ATP + D-Fructose <=> ADP + D-Fructose 6-phosphate (R00760, EC 2.7.1.4). Catalysed by fructokinase: X265_24920.
- beta-D-Glucoside => D-Glucose. beta-D-Glucoside + H2O <=> D-Glucose + ROH (R03527, EC 3.2.1.21). Catalysed by beta-glucosidase: X265_11490, X265_27605.

Modules complete in this genome
- Trehalose biosynthesis, D-glucose-1P => trehalose (M00565)
- Glycogen biosynthesis, glucose-1P => glycogen/starch (M00854)
